MapMan bin: Photosynthesis > photophosphorylation > photosystem I > assembly and maintenance > assembly factor (HCF101)
Species: Erigeron canadensis
Database: MapMan bin assignment (PLAZA 5.0)
Identifier: 1.1.4.3.1
Parent bin: Photosynthesis > photophosphorylation > photosystem I > assembly and maintenance

Genes assigned to this bin (1):
- ECA238G4585
